Organism: Rhizobium chutanense. Proteins placed by automatic annotation (unreviewed entries).

Sub-pathway: cob(II)yrinate a,c-diamide from precorrin-2 (aerobic route)
Step 9 of 10: hydrogenobyrinic acid a,c-diamide synthase (glutamine-hydrolyzing) (EC 6.3.5.9). Genes: cobB (CO666_15575, A0A2A6JC67)
  hydrogenobyrinate + 2 L-glutamine + 2 ATP + 2 H2O = hydrogenobyrinate a,c-diamide + 2 L-glutamate + 2 ADP + 2 phosphate + 2 H(+) [RHEA:12544]

Sub-pathway: adenosylcobalamin from cob(II)yrinate a,c-diamide
Step 2 of 7: corrinoid adenosyltransferase (EC 2.5.1.17). Genes: CO666_00210 (A0A2A6JJ49)
  2 cob(II)yrinate a,c diamide + reduced [electron-transfer flavoprotein] + 2 ATP = 2 adenosylcob(III)yrinate a,c-diamide + 2 triphosphate + oxidized [electron-transfer flavoprotein] + 3 H(+) [RHEA:11528]
  2 cob(II)alamin + reduced [electron-transfer flavoprotein] + 2 ATP = 2 adenosylcob(III)alamin + 2 triphosphate + oxidized [electron-transfer flavoprotein] + 3 H(+) [RHEA:28671]
Step 2 of 7: corrinoid adenosyltransferase (EC 2.5.1.17). Genes: cobO (CO666_15600, A0A2A6JB76)
  2 cob(II)alamin + reduced [electron-transfer flavoprotein] + 2 ATP = 2 adenosylcob(III)alamin + 2 triphosphate + oxidized [electron-transfer flavoprotein] + 3 H(+) [RHEA:28671]
  2 cob(II)yrinate a,c diamide + reduced [electron-transfer flavoprotein] + 2 ATP = 2 adenosylcob(III)yrinate a,c-diamide + 2 triphosphate + oxidized [electron-transfer flavoprotein] + 3 H(+) [RHEA:11528]
Step 5 of 7: adenosylcobinamide-phosphate guanylyltransferase (EC 2.7.7.62); adenosylcobinamide kinase (EC 2.7.1.156). Genes: CO666_15615 (A0A2A6JBX0)
  adenosylcob(III)inamide phosphate + GTP + H(+) = adenosylcob(III)inamide-GDP + diphosphate [RHEA:22712]
  adenosylcob(III)inamide + ATP = adenosylcob(III)inamide phosphate + ADP + H(+) [RHEA:15769]
  adenosylcob(III)inamide + GTP = adenosylcob(III)inamide phosphate + GDP + H(+) [RHEA:15765]
Step 7 of 7: adenosylcobinamide-GDP ribazoletransferase (EC 2.7.8.26). Genes: cobS (CO666_15360, A0A2A6JBS5)
  alpha-ribazole 5'-phosphate + adenosylcob(III)inamide-GDP = adenosylcob(III)alamin 5'-phosphate + GMP + H(+) [RHEA:23560]
  alpha-ribazole + adenosylcob(III)inamide-GDP = adenosylcob(III)alamin + GMP + H(+) [RHEA:16049]

Not placed at a step:
Other members. Genes: cobQ (CO666_15660, A0A2A6JB55), cobD (CO666_15565, A0A2A6JBW2), CO666_08860 (A0A2A6JEP5), cobM (CO666_08865, A0A2A6JEW6), CO666_08850 (A0A2A6JF72), CO666_08845 (A0A2A6JF75), CO666_08855 (A0A2A6JFW1), CO666_08840 (A0A2A6JFY8)

Pathway: adenosylcobalamin biosynthesis (cofactor biosynthesis) in Rhizobium chutanense.
